Organism: Lotus japonicus
Source: MapMan bin assignment (MapMan store resource 543)

Genes assigned to this bin (1):
- lotjagi1g1v0665400

MapMan bin: Amino acid metabolism > glutamate group amino acid biosynthesis > glutamate-derived amino acids > proline > main pathway > pyrroline-5-carboxylate reductase
Identifier: 4.1.1.4.1.2
Parent bin: Amino acid metabolism > glutamate group amino acid biosynthesis > glutamate-derived amino acids > proline > main pathway
